# Cationic antimicrobial peptide (CAMP) resistance - Labilithrix luteola
KEGG pathway llu01503
Organism: Labilithrix luteola (Prokaryotes > Bacteria > Myxococcota > Labilithrix)
Genes are placed on KEGG's reference pathway by orthology. The organism may not use every step.
Only part of this genome's gene assignments is listed here.
Class: Human Diseases > Drug resistance: antimicrobial

Cationic antimicrobial peptides (CAMPs) play an important role in host defense against microbial infection and are key components of the innate immune response. These are found among all classes of life ranging from prokaryotes to humans. In addition to the natural peptides, thousands of synthetic variants have been produced. CAMPs weaken the integrity of the bacterial inner and outer membranes and subsequently kill bacterial cells. On the other hand, bacteria have developed a number of mechanisms against CAMPs. These resistance mechanisms include decreased affinity to CAMPs by substitution of anionic cell surface constituents with cationic molecules; biosynthesis and crosslinking of cell envelope components; external trapping mechanisms that bind or neutralize the CAMPs by direct secretion of proteins, or the release of CAMPs binding molecules from the host cell surface; membrane efflux pumps; and production of peptidases.

Interactions and regulation (reference wiring, genes placed by orthology)
AKJ09_00255 [acrA] group (AKJ09_00255 [acrA], AKJ09_01802 [acrA], AKJ09_03744 [acrA], AKJ09_03811 [acrA], AKJ09_04714 [acrA], AKJ09_04819 [acrA], AKJ09_04963 [acrA], AKJ09_06488 [acrA], AKJ09_06937 [acrA], AKJ09_07115 [acrA], AKJ09_07423 [acrA], AKJ09_10297 [acrA], AKJ09_10636 [acrA], AKJ09_11173 [acrA], AKJ09_11469 [acrA]) binds AKJ09_00254 [acrB] group (AKJ09_00254 [acrB], AKJ09_01803 [acrB], AKJ09_03743 [acrB], AKJ09_03812 [acrB], AKJ09_04715 [acrB], AKJ09_04818 [acrB], AKJ09_04964 [acrB], AKJ09_06489 [acrB], AKJ09_06938 [acrB], AKJ09_07424 [acrB], AKJ09_10298 [acrB], AKJ09_10637 [acrB], AKJ09_11172 [acrB], AKJ09_11470 [acrB]).
The complex of AKJ09_00255 [acrA] group + AKJ09_00254 [acrB] group binds AKJ09_00256 [tolC] group (AKJ09_00256 [tolC], AKJ09_01801 [tolC], AKJ09_02605 [tolC], AKJ09_03262 [tolC], AKJ09_03745 [tolC], AKJ09_04387 [tolC], AKJ09_06939 [tolC], AKJ09_07457 [tolC], AKJ09_08351 [tolC], AKJ09_08745 [tolC], AKJ09_08746 [tolC], AKJ09_10263 [tolC]).
AKJ09_10892 [lpxA] activates KDO2-lipid A.

Genes
AKJ09_10892: Acyl-[acyl-carrier-protein]--UDP-N-acetylglucosamine O-acyltransferase [K00677; EC 2.3.1.129]
AKJ09_06673: N-acetylmuramoyl-L-alanine amidase [K01448; EC 3.5.1.28]
AKJ09_00255: putative Co\/Zn\/Cd efflux system membrane fusion protein [K03585]
AKJ09_01802: putative RND efflux membrane fusion protein [K03585]
AKJ09_03744: putative Co\/Zn\/Cd efflux system membrane fusion protein [K03585]
AKJ09_03811: putative Co\/Zn\/Cd efflux system membrane fusion protein [K03585]
AKJ09_04714: putative Co\/Zn\/Cd efflux system membrane fusion protein [K03585]
AKJ09_04819: putative Co\/Zn\/Cd efflux system membrane fusion protein [K03585]
AKJ09_04963: putative Co\/Zn\/Cd efflux system membrane fusion protein [K03585]
AKJ09_06488: putative RND efflux membrane fusion protein [K03585]
AKJ09_06937: putative Co\/Zn\/Cd efflux system membrane fusion protein [K03585]
AKJ09_07115: putative Co\/Zn\/Cd efflux system membrane fusion protein [K03585]
AKJ09_07423: putative RND efflux membrane fusion protein [K03585]
AKJ09_10297: RND efflux system, membrane fusion protein CmeA [K03585]
AKJ09_10636: putative Co\/Zn\/Cd efflux system membrane fusion protein [K03585]
AKJ09_11173: putative Co\/Zn\/Cd efflux system membrane fusion protein [K03585]
AKJ09_11469: RND efflux system, membrane fusion protein CmeA [K03585]
AKJ09_04156: Peptidyl-prolyl cis-trans isomerase [K03767; EC 5.2.1.8]
AKJ09_07544: Peptidyl-prolyl cis-trans isomerase [K03767; EC 5.2.1.8]
AKJ09_10325: Peptidyl-prolyl cis-trans isomerase [K03767; EC 5.2.1.8]
AKJ09_01081: Serine protease, DegP\/HtrA, do-like [K04771; EC 3.4.21.107]
AKJ09_01860: HtrA protease\/chaperone protein [K04771; EC 3.4.21.107]
AKJ09_02677: HtrA protease\/chaperone protein [K04771; EC 3.4.21.107]
AKJ09_04733: HtrA protease\/chaperone protein [K04771; EC 3.4.21.107]
AKJ09_10255: HtrA protease\/chaperone protein [K04771; EC 3.4.21.107]
AKJ09_00256: Outer membrane protein [K12340]
AKJ09_01801: outer membrane efflux protein [K12340]
AKJ09_02605: outer membrane efflux protein [K12340]
AKJ09_03262: Outer membrane protein [K12340]
AKJ09_03745: outer membrane efflux protein [K12340]
AKJ09_04387: Heavy metal RND efflux outer membrane protein, CzcC family [K12340]
AKJ09_06939: outer membrane efflux protein [K12340]
AKJ09_07457: outer membrane efflux protein [K12340]
AKJ09_08351: Heavy metal RND efflux outer membrane protein, CzcC family [K12340]
AKJ09_08745: outer membrane efflux protein, putative [K12340]
AKJ09_08746: Heavy metal RND efflux outer membrane protein, CzcC family [K12340]
AKJ09_10263: outer membrane efflux protein [K12340]
AKJ09_00254: Cobalt-zinc-cadmium resistance protein CzcA [K18138]
AKJ09_01803: RND multidrug efflux transporter [K18138]
AKJ09_03743: Cobalt-zinc-cadmium resistance protein CzcA [K18138]
AKJ09_03812: RND multidrug efflux transporter [K18138]
AKJ09_04715: RND multidrug efflux transporter [K18138]
AKJ09_04818: Cobalt-zinc-cadmium resistance protein CzcA [K18138]
AKJ09_04964: RND efflux system, inner membrane transporter CmeB [K18138]
AKJ09_06489: RND efflux system, inner membrane transporter CmeB [K18138]
AKJ09_06938: Cobalt-zinc-cadmium resistance protein CzcA [K18138]
AKJ09_07424: RND multidrug efflux transporter [K18138]
AKJ09_10298: RND efflux system, inner membrane transporter CmeB [K18138]
AKJ09_10637: RND multidrug efflux transporter [K18138]
AKJ09_11172: RND multidrug efflux transporter [K18138]
AKJ09_11470: RND efflux system, inner membrane transporter CmeB [K18138]
